Ectoine biosynthesis in Marinobacter salsuginis

Class: Amine and polyamine biosynthesis. Proteins placed by automatic annotation (unreviewed entries).

Sub-pathway: L-ectoine from L-aspartate 4-semialdehyde
Step 1 of 3: diaminobutyrate--2-oxoglutarate transaminase (EC 2.6.1.76). Genes: ectB (MS5N3_19830, A0A5M3PNL0)
  L-2,4-diaminobutanoate + 2-oxoglutarate = L-aspartate 4-semialdehyde + L-glutamate [RHEA:11160]
Step 2 of 3: diaminobutyrate acetyltransferase (EC 2.3.1.178). Genes: ectA (MS5N3_19820, A0A5M3PNV3)
  L-2,4-diaminobutanoate + acetyl-CoA = (2S)-4-acetamido-2-aminobutanoate + CoA + H(+) [RHEA:16901]
Step 3 of 3: ectoine synthase (EC 4.2.1.108). Genes: ectC (MS5N3_19190, A0A5M3PNR9)
  (2S)-4-acetamido-2-aminobutanoate = L-ectoine + H2O [RHEA:17281]
